Lipoprotein biosynthesis (N-acyl transfer) in Thiomicrospira cyclica ALM1

Class: Protein modification. Proteins placed by automatic annotation (unreviewed entries).

Member: apolipoprotein N-acyltransferase (EC 2.3.1.269). Genes: lnt (Thicy_1278, F6D9B5)
  N-terminal S-1,2-diacyl-sn-glyceryl-L-cysteinyl-[lipoprotein] + a glycerophospholipid = N-acyl-S-1,2-diacyl-sn-glyceryl-L-cysteinyl-[lipoprotein] + a 2-acyl-sn-glycero-3-phospholipid + H(+) [RHEA:48228]
